Organism: Candidatus Evansia muelleri, genome GCA_000953435.1 (Gammaproteobacteria); 21 of 26 orthologous groups of one pathway present.

- AlaS, Alanyl-tRNA synthetase (COG0013; EC 6.1.1.7): CEM_208 (CDZ16469.1, 882 aa)
- AspS, Aspartyl-tRNA synthetase (COG0173; EC 6.1.1.12): CEM_335 (CDZ16579.1, 584 aa)
- CysS, Cysteinyl-tRNA synthetase (COG0215; EC 6.1.1.16): CEM_332 (CDZ16576.1, 458 aa)
- GatA, Asp-tRNAAsn/Glu-tRNAGln amidotransferase A subunit or related amidase (COG0154; EC 6.3.5.7): CEM_347 (CDZ16588.1, 479 aa)
- GatB, Asp-tRNAAsn/Glu-tRNAGln amidotransferase B subunit (COG0064): CEM_346 (CDZ16587.1, 494 aa)
- GatC, Asp-tRNAAsn/Glu-tRNAGln amidotransferase C subunit (COG0721): CEM_348 (CDZ16589.1, 92 aa)
- GlyS, Glycyl-tRNA synthetase beta subunit (COG0751; EC 6.1.1.14): CEM_248 (CDZ16507.1, 691 aa)
- GlyQ, Glycyl-tRNA synthetase alpha subunit (COG0752; EC 6.1.1.14): CEM_249 (CDZ16508.1, 295 aa)
- HisS, Histidyl-tRNA synthetase (COG0124; EC 6.1.1.21): CEM_162 (CDZ16429.1, 427 aa)
- IleS, Isoleucyl-tRNA synthetase (COG0060; EC 6.1.1.5): CEM_220 (CDZ16481.1, 940 aa)
- LeuS, Leucyl-tRNA synthetase (COG0495; EC 6.1.1.4): CEM_132 (CDZ16400.1, 852 aa)
- LysU, Lysyl-tRNA synthetase (class II) (COG1190; EC 6.1.1.6): CEM_302 (CDZ16554.1, 505 aa)
- MetG, Methionyl-tRNA synthetase (COG0143; EC 6.1.1.10): CEM_195 (CDZ16461.1, 549 aa)
- PheS, Phenylalanyl-tRNA synthetase alpha subunit (COG0016; EC 6.1.1.20): CEM_170 (CDZ16437.1, 328 aa)
- PheT, Phenylalanyl-tRNA synthetase beta subunit (COG0072; EC 6.1.1.20): CEM_169 (CDZ16436.1, 799 aa)
- ProS, Prolyl-tRNA synthetase (COG0442; EC 6.1.1.15): CEM_149 (CDZ16417.1, 570 aa)
- SerS, Seryl-tRNA synthetase (COG0172; EC 6.1.1.11): CEM_063 (CDZ16335.1, 413 aa)
- TrpS, Tryptophanyl-tRNA synthetase (COG0180; EC 6.1.1.2): CEM_306 (CDZ16558.1, 339 aa)
- TyrS, Tyrosyl-tRNA synthetase (COG0162; EC 6.1.1.1): CEM_007 (CDZ16283.1, 405 aa)
- ThrS, Threonyl-tRNA synthetase (COG0441; EC 6.1.1.3): CEM_174 (CDZ16441.1, 628 aa)
- ValS, Valyl-tRNA synthetase (COG0525; EC 6.1.1.9): CEM_215 (CDZ16476.1, 953 aa)
Not found in this genome: AsnS (COG0017), ArgS (COG0018), GRS1 (COG0423), LysS (COG1384), SepRS (COG2024)

Pathway or system: Aminoacyl-tRNA synthetases.
